Isopentenyl diphosphate biosynthesis via mevalonate pathway in Tubulinosema ratisbonensis

Class: Isoprenoid biosynthesis. Proteins placed by automatic annotation (unreviewed entries).

Sub-pathway: isopentenyl diphosphate from (R)-mevalonate
Step 3 of 3: diphosphomevalonate decarboxylase (EC 4.1.1.33). Genes: TUBRATIS_30820 (A0A437AH45)
  (R)-5-diphosphomevalonate + ATP = isopentenyl diphosphate + ADP + CO2 + phosphate [RHEA:23732]

Not placed at a step:
Other members. Genes: TUBRATIS_000310 (A0A437AQY3)
